Exchange and demand reactions in Actinomyces coleocanis DSM 15436
Subsystem of EMBL GEMs Actinomyces coleocanis DSM 15436, a genome-scale metabolic model of Actinomyces coleocanis DSM 15436. It holds 98 reactions.

Boundary reactions, extracellular space, both ways: (S)-Propane-1,2-diol; D-Glucose; H2O; Meso-2,6-Diaminoheptanedioate; H+; 2-Phosphoglycolate; L-Leucine; 3-Oxoadipate; L-alanine-D-glutamate-meso-2,6-diaminoheptanedioate; 4-Aminobenzoate; L-Alanine; Chloride; L-alanine-D-glutamate-meso-2,6-diaminoheptanedioate-D-alanine; L-Arabinose; L Arabinitol; Acetaldehyde; N-Acetyl-D-glucosamine; Choline; Phosphate; Riboflavin; Ammonium; Adenine; Acetamide; L-Asparagine; D-Alanine; L-Glutamine; Glycine; L-Serine; L-Threonine; L-Arginine; Cys-Gly; N-Acetyl-D-glucosamine(anhydrous)N-Acetylmuramic acid; Fe3+; L-Lysine; L-Aspartate; Potassium; L-Proline; Calcium; Choline sulfate; Magnesium; Mn2+; Co2+; Zinc; CO2; Cu2+; O2; L-Glutamate; Cytidine; Decanoate (n-C10:0); Dihydroxyacetone; D-Lactate; Dimethyl sulfide; Dimethyl sulfoxide; Deoxyribose; Ethanolamine; Fe2+; Enterochelin; Fe-enterobactin; Glycerophosphoglycerol; D-Galactose; Galactitol; Reduced glutathione; D-Glucuronate; D-Glyceraldehyde; Glycine betaine; Glycolate; Glycerol; Oxidized glutathione; Hydrogen peroxide; Guanine; Hydrogen sulfide; L-Histidine; 4-Hydroxyphenylacetate; Hypoxanthine; L-Isoleucine; Indole; Lactose; L-Lactate; Maltoheptaose; Melibiose; L-Methionine; Undecaprenyl-diphospho-N-acetylmuramoyl-(N-acetylglucosamine)-L-ala-D-glu-meso-2,6-diaminopimeloyl-D-ala-D-ala; NMN; Nitrite; UMP; O-Phospho-L-serine; L-Tryptophan; L-Valine; Urea; Salmochelin-S4-Fe-III; Salmochelin-S4; Sulfur; D-tartrate; Thiamin; Thymidine; Trehalose; Uracil; Xanthosine.